Pathway: Galactose metabolism - Thermosulfurimonas marina
KEGG pathway tmai00052
Organism: Thermosulfurimonas marina (Prokaryotes > Bacteria > Thermodesulfobacteriota > Thermosulfurimonas)
The steps and any description are KEGG's general ones. This genome's genes are matched to them by orthology.
Class: Metabolism > Carbohydrate metabolism

Galactose degradation, Leloir pathway, galactose => alpha-D-glucose-1P (module M00632, partly present):
1) D-Galactose => alpha-D-Galactose. Reaction R10619. No gene is listed for this step.
2) alpha-D-Galactose => alpha-D-Galactose 1-phosphate. Reaction R01092. No gene is listed for this step.
3) alpha-D-Galactose 1-phosphate + UDP-glucose <=> UDP-alpha-D-galactose + D-Glucose 1-phosphate. UDP-glucose + alpha-D-Galactose 1-phosphate <=> D-Glucose 1-phosphate + UDP-alpha-D-galactose (R00955, EC 2.7.7.12). Catalysed by UDPglucose--hexose-1-phosphate uridylyltransferase: FVE67_07490.
4) UDP-alpha-D-galactose <=> UDP-glucose. UDP-glucose <=> UDP-alpha-D-galactose (R00291, EC 5.1.3.2). Catalysed by UDP-glucose 4-epimerase: galE (FVE67_08085).

Further reactions:
D-Tagatose 6-phosphate <=> D-Tagatose 1,6-bisphosphate. D-Tagatose 6-phosphate + ATP <=> D-Tagatose 1,6-bisphosphate + ADP (R03236, EC 2.7.1.11). Catalysed by 6-phosphofructokinase 1: FVE67_06490.
D-Tagatose 6-phosphate <=> D-Tagatose 1,6-bisphosphate. CTP + D-Tagatose 6-phosphate <=> CDP + D-Tagatose 1,6-bisphosphate (R03237, EC 2.7.1.11). Catalysed by 6-phosphofructokinase 1: FVE67_06490.
D-Tagatose 6-phosphate <=> D-Tagatose 1,6-bisphosphate. UTP + D-Tagatose 6-phosphate <=> UDP + D-Tagatose 1,6-bisphosphate (R03238, EC 2.7.1.11). Catalysed by 6-phosphofructokinase 1: FVE67_06490.
D-Tagatose 6-phosphate <=> D-Tagatose 1,6-bisphosphate. ITP + D-Tagatose 6-phosphate <=> IDP + D-Tagatose 1,6-bisphosphate (R03239, EC 2.7.1.11). Catalysed by 6-phosphofructokinase 1: FVE67_06490.
alpha-D-Glucose <=> alpha-D-Glucose 6-phosphate. ATP + alpha-D-Glucose <=> ADP + alpha-D-Glucose 6-phosphate (R01786, EC 2.7.1.2). Catalysed by glucokinase: FVE67_06435.
D-Glucose 1-phosphate <=> UDP-glucose. UTP + D-Glucose 1-phosphate <=> Diphosphate + UDP-glucose (R00289, EC 2.7.7.9). Catalysed by UTP--glucose-1-phosphate uridylyltransferase: galU (FVE67_00345).
D-Glucose 1-phosphate <=> alpha-D-Glucose 6-phosphate (R00959, EC 5.4.2.2). Catalysed by phosphomannomutase / phosphoglucomutase: FVE67_07795.
